Glycerophospholipid metabolism in Streptococcus chosunensis

Class: Membrane lipid metabolism. Proteins placed by automatic annotation (unreviewed entries).

Member: glycerol-3-phosphate dehydrogenase [NAD(P)(+)] (EC 1.1.1.94); glycerol-3-phosphate dehydrogenase (NAD(+)) (EC 1.1.1.8). Genes: gpsA (D7D54_09115, A0A3B0BGR6)
  sn-glycerol 3-phosphate + NAD(+) = dihydroxyacetone phosphate + NADH + H(+) [RHEA:11092]
  sn-glycerol 3-phosphate + NADP(+) = dihydroxyacetone phosphate + NADPH + H(+) [RHEA:11096]
